Pyridoxine 5'-phosphate biosynthesis in Pseudonocardia sediminis

Class: Cofactor biosynthesis. Proteins placed by automatic annotation (unreviewed entries).

Sub-pathway: pyridoxine 5'-phosphate from D-erythrose 4-phosphate
Step 3 of 5: phosphoserine transaminase (EC 2.6.1.52). Genes: serC (EV383_0585, A0A4Q7UPT1)
  4-(phosphooxy)-L-threonine + 2-oxoglutarate = (R)-3-hydroxy-2-oxo-4-phosphooxybutanoate + L-glutamate [RHEA:16573]
  O-phospho-L-serine + 2-oxoglutarate = 3-phosphooxypyruvate + L-glutamate [RHEA:14329]
